Organism: Gallus gallus

Inferred computationally, by protein orthology, from the curated human pathway; names of forms and residue numbers follow that pathway's proteins.

Steps in order:

Step 1: FGFR3b binds to FGF
Inputs: HS [extracellular region] + 2 FGFR3b-binding FGFs [extracellular region] + 2 FGFR3b [plasma membrane]
Outputs: FGFR3b homodimer bound to FGF [plasma membrane]
Positive regulators: HS [extracellular region]
Where:
  HS = heparan sulfate
  FGFR3b-binding FGFs = any of FGF1, FGF8-1, FGF9, FGF18, FGF20
  FGFR3b homodimer bound to FGF = complex of HS, FGFR3b homodimer, 2 FGFR3b-binding FGFs
  FGFR3b homodimer = complex of 2 FGFR3b
PMID: 16597617, 1556106, 24216509, 15863029
Next: step 2

Step 2: Autocatalytic phosphorylation of FGFR3b
Inputs: 12 ATP [cytosol] + FGFR3b homodimer bound to FGF [plasma membrane]
Outputs: 12 ADP [cytosol] + Activated FGFR3b homodimer [plasma membrane]
Catalyst: FGFR3b homodimer bound to FGF [plasma membrane], protein tyrosine kinase activity (EC 2.7.10.2)
Where:
  Activated FGFR3b homodimer = complex of HS, 2 p-6Y-FGFR3b (FGFR3), 2 FGFR3b-binding FGFs
  p-6Y-FGFR3b (FGFR3): with O4'-phospho-L-tyrosine at 579, O4'-phospho-L-tyrosine at 649, O4'-phospho-L-tyrosine at 650, O4'-phospho-L-tyrosine at 726, O4'-phospho-L-tyrosine at 762, O4'-phospho-L-tyrosine at 772
PMID: 8622701, 11294897, 1379698, 1656221
Leads on, in another pathway, to: Activated FGFR3 binds FRS3; Activated FGFR3 binds SHC1; Activated FGFR3 binds FRS2; Activated FGFR3 binds PLCG1

Participating genes (6): FGF1, FGF18, FGF20, FGF8, FGF9, FGFR3

Name of the pathway: FGFR3b ligand binding and activation
Reactome R-GGA-190371; GO: fibroblast growth factor receptor signaling pathway (GO:0008543)

Part of: FGFR3 ligand binding and activation

PMID: 16597617